Dimethylallyl diphosphate biosynthesis in Ahniella affigens

Class: Isoprenoid biosynthesis. Proteins placed by automatic annotation (unreviewed entries).

Sub-pathway: dimethylallyl diphosphate from (2E)-4-hydroxy-3-methylbutenyl diphosphate
Step 1 of 1: 4-hydroxy-3-methylbut-2-enyl diphosphate reductase (EC 1.17.7.4). Genes: ispH (C7S18_16305, A0A2P1PUZ7)
  dimethylallyl diphosphate + 2 oxidized [2Fe-2S]-[ferredoxin] + H2O = (2E)-4-hydroxy-3-methylbut-2-enyl diphosphate + 2 reduced [2Fe-2S]-[ferredoxin] + 2 H(+) [RHEA:24825]
  isopentenyl diphosphate + 2 oxidized [2Fe-2S]-[ferredoxin] + H2O = (2E)-4-hydroxy-3-methylbut-2-enyl diphosphate + 2 reduced [2Fe-2S]-[ferredoxin] + 2 H(+) [RHEA:24488]
